Organism: Homo sapiens
Evidence: text mining, prediction, high-throughput screens or automatic expansion of pathway diagrams; not curated as such by hand

Text-mined or predicted regulation:
DMRT3 (Doublesex- and mab-3-related transcription factor 3) induces transcription of [this gene product] [ExTRI; PMID 22235033]
SIX3 (Homeobox protein SIX3) represses transcription of [this gene product] [ExTRI, GEREDB; PMID 20890044]
ZIC1 (Zinc finger protein ZIC 1) induces transcription of [this gene product] [GEREDB; PMID 16892174]
Transcription factors without a cited paper, each regulates transcription of [this gene product]: CTCF, EGR1, FOS, FOXA1, STAT1, TFAP2C [PAZAR, DoRothEA confidence D]

Target: WNT8B
Identifier: Q93098
Protein name: Protein Wnt-8b